One subsystem of AGORA2 Brachyspira aalborgi PC3939II, a genome-scale metabolic model of Brachyspira aalborgi PC3939II, version 2.01: 11 reactions and 13 genes.

reaction | equation | compartment | EC | gene rule | PMID
N-Acetylglucosamine 2-Epimerase | N-acetyl-D-glucosamine ⇌ N-acetyl-D-mannosamine | cytosol | 5.1.3.8 | Brachyspira_aalborgi_PC3939II__.RAST.CDS.1028 | -
N-acetylneuraminate synthase | N-acetyl-D-mannosamine + H2O + Phosphoenolpyruvate → N-acetylneuraminate + phosphate | cytosol | 2.5.1.56, 4.1.3.19 | Brachyspira_aalborgi_PC3939II__.RAST.CDS.535 | -
N-Acetylneuraminate lyase | N-acetylneuraminate → N-acetyl-D-mannosamine + Pyruvate | cytosol | 4.1.3.3 | Brachyspira_aalborgi_PC3939II__.RAST.CDS.1033 | -
N-acetylmannosamine 6-phosphate epimerase | N-acetyl-D-mannosamine 6-phosphate(2-) ⇌ N-acetyl-D-glucosamine 6-phosphate(2-) | cytosol | 5.1.3.9 | Brachyspira_aalborgi_PC3939II__.RAST.CDS.827 | -
N-Acetylglucosamine-6-Phosphate Deacetylase | N-acetyl-D-glucosamine 6-phosphate(2-) + H2O → Acetate + D-Glucosamine 6-phosphate | cytosol | 3.5.1.25 | Brachyspira_aalborgi_PC3939II__.RAST.CDS.1876 | -
Glucosamine-6-Phosphate Deaminase | D-Glucosamine 6-phosphate + H2O → D-Fructose 6-phosphate + Ammonium | cytosol | 3.5.99.6 | Brachyspira_aalborgi_PC3939II__.RAST.CDS.150 | -
Glutamine-Fructose-6-Phosphate Transaminase | D-Fructose 6-phosphate + L-glutamine → D-Glucosamine 6-phosphate + L-glutamate | cytosol | 2.6.1.16 | Brachyspira_aalborgi_PC3939II__.RAST.CDS.2089 | -
UDP-N-Acetylglucosamine Diphosphorylase | N-Acetyl-D-glucosamine 1-phosphate + H+ + UTP → Diphosphate + UDP-N-acetyl-alpha-D-glucosamine(2-) | cytosol | 2.7.7.23 | Brachyspira_aalborgi_PC3939II__.RAST.CDS.1750 and Brachyspira_aalborgi_PC3939II__.RAST.CDS.1750 | -
UDP-N-Acetylglucosamine 4-Epimerase | UDP-N-acetyl-alpha-D-glucosamine(2-) ⇌ UDP-N-acetyl-D-galactosamine(2-) | cytosol | 5.1.3.7 | Brachyspira_aalborgi_PC3939II__.RAST.CDS.751 or Brachyspira_aalborgi_PC3939II__.RAST.CDS.54 or Brachyspira_aalborgi_PC3939II__.RAST.CDS.2078 | -
UDP-N-acetylglucosamine acyltransferase | (R)-3-Hydroxytetradecanoyl-[acyl-carrier protein] + UDP-N-acetyl-alpha-D-glucosamine(2-) ⇌ acyl carrier protein + UDP-3-O-(3-hydroxytetradecanoyl)-N-acetylglucosamine | cytosol | 2.3.1.129 | Brachyspira_aalborgi_PC3939II__.RAST.CDS.631 | -
UDP-N-acetylglucosamine 1-carboxyvinyltransferase (EC 2.5.1.7) | Phosphoenolpyruvate + UDP-N-acetyl-alpha-D-glucosamine(2-) ⇌ phosphate + UDP-N-acetyl-3-O-(1-carboxyvinyl)-D-glucosamine | cytosol | 2.5.1.7 | Brachyspira_aalborgi_PC3939II__.RAST.CDS.178 | -

Genes: Brachyspira_aalborgi_PC3939II__.RAST.CDS.1028, Brachyspira_aalborgi_PC3939II__.RAST.CDS.535, Brachyspira_aalborgi_PC3939II__.RAST.CDS.1033, Brachyspira_aalborgi_PC3939II__.RAST.CDS.1876, Brachyspira_aalborgi_PC3939II__.RAST.CDS.827, Brachyspira_aalborgi_PC3939II__.RAST.CDS.150, Brachyspira_aalborgi_PC3939II__.RAST.CDS.2089, Brachyspira_aalborgi_PC3939II__.RAST.CDS.751, Brachyspira_aalborgi_PC3939II__.RAST.CDS.54, Brachyspira_aalborgi_PC3939II__.RAST.CDS.2078, Brachyspira_aalborgi_PC3939II__.RAST.CDS.631, Brachyspira_aalborgi_PC3939II__.RAST.CDS.178, Brachyspira_aalborgi_PC3939II__.RAST.CDS.1750

Subsystem: Aminosugar metabolism